Pathway: DNA replication - Maize bushy stunt phytoplasma
KEGG pathway mbp03030
Organism: Maize bushy stunt phytoplasma (Prokaryotes > Bacteria > Mycoplasmatota > Phytoplasma)
Projected from a reference pathway through KEGG orthologs, so not all of it need apply to this organism.
Class: Genetic Information Processing > Replication and repair

[Genes]
dnaE (MBSPM3_v1c1640): DNA polymerase III subunit alpha (DnaE) [K02337; EC 2.7.7.7]
polC (MBSPM3_v1c2360): DNA polymerase III subunit alpha (PolC) [K03763; EC 2.7.7.7]
dnaX (MBSPM3_v1c1380): DNA polymerase III subunits gamma and tau [K02343; EC 2.7.7.7]
holB (MBSPM3_v1c3520): DNA polymerase III subunit delta' [K02341; EC 2.7.7.7]
holA (MBSPM3_v1c0200): DNA polymerase III subunit delta [K02340; EC 2.7.7.7]
dnaN (MBSPM3_v1c0020): DNA polymerase III subunit beta [K02338; EC 2.7.7.7]
dnaB (MBSPM3_v1c0170): replicative DNA helicase [K02314; EC 5.6.2.3]
dnaG (MBSPM3_v1c1210): DNA primase [K02316; EC 2.7.7.101]
ssb (MBSPM3_v1c0140): single-stranded DNA-binding protein [K03111]
rnhC (MBSPM3_v1c1170): ribonuclease HIII [K03471; EC 3.1.26.4]
lig (MBSPM3_v1c2600): NAD-dependent DNA ligase [K01972; EC 6.5.1.2]
